A KEGG organism pathway
Organism: Acinetobacter wanghuae (Prokaryotes > Bacteria > other Gammaproteobacteria > Acinetobacter)
Projected from a reference pathway through KEGG orthologs, so not all of it need apply to this organism.

[Reaction sequence 1 (genes listed for only part of it)]
1. Chorismate <=> 4-Hydroxybenzoate. 4-Hydroxybenzoate + Pyruvate <=> Chorismate (R01302, EC 4.1.3.40). Catalysed by chorismate lyase: GFH30_04505.
2. 4-Hydroxybenzoate + all-trans-Polyprenyl diphosphate => 4-Hydroxy-3-polyprenylbenzoate. all-trans-Polyprenyl diphosphate + 4-Hydroxybenzoate <=> 4-Hydroxy-3-polyprenylbenzoate + Diphosphate (R05000, EC 2.5.1.39). Catalysed by 4-hydroxybenzoate polyprenyltransferase: GFH30_04510.
3. 4-Hydroxy-3-polyprenylbenzoate => 2-Polyprenylphenol. Reaction R04985. No gene is listed for this step.
4. 2-Polyprenylphenol => 2-Polyprenyl-6-hydroxyphenol. 2-Polyprenylphenol + NADPH + H+ + Oxygen <=> 2-Polyprenyl-6-hydroxyphenol + NADP+ + H2O (R08768, EC 1.14.13.240). Catalysed by 2-polyprenylphenol 6-hydroxylase: GFH30_04270.
5. 2-Polyprenyl-6-hydroxyphenol => 2-Polyprenyl-6-methoxyphenol. 2-Polyprenyl-6-hydroxyphenol + S-Adenosyl-L-methionine <=> 2-Polyprenyl-6-methoxyphenol + S-Adenosyl-L-homocysteine (R08769, EC 2.1.1.222). Catalysed by 2-polyprenyl-6-hydroxyphenyl methylase / 3-demethylubiquinone-9 3-methyltransferase: ubiG (GFH30_00235).
6. 2-Polyprenyl-6-methoxyphenol => 2-Methoxy-6-all-trans-polyprenyl-1,4-benzoquinol. 2-Polyprenyl-6-methoxyphenol + Oxygen <=> 2-Methoxy-6-all-trans-polyprenyl-1,4-benzoquinol + H2O (R12658, EC 1.14.13.-). Catalysed by 2-octaprenyl-6-methoxyphenol hydroxylase: ubiH (GFH30_04265).
7. 2-Methoxy-6-all-trans-polyprenyl-1,4-benzoquinol => 5-Methoxy-2-methyl-3-(all-trans-polyprenyl)benzene-1,4-diol. S-Adenosyl-L-methionine + 2-Methoxy-6-all-trans-polyprenyl-1,4-benzoquinol <=> S-Adenosyl-L-homocysteine + 5-Methoxy-2-methyl-3-(all-trans-polyprenyl)benzene-1,4-diol (R09737, EC 2.1.1.201). Catalysed by demethylmenaquinone methyltransferase / 2-methoxy-6-polyprenyl-1,4-benzoquinol methylase: ubiE (GFH30_01440).
8. 5-Methoxy-2-methyl-3-(all-trans-polyprenyl)benzene-1,4-diol => 3-Demethylubiquinol. 5-Methoxy-2-methyl-3-(all-trans-polyprenyl)benzene-1,4-diol + Reduced acceptor + Oxygen <=> 3-Demethylubiquinol + Acceptor + H2O (R12067, EC 1.14.99.60). Catalysed by 3-demethoxyubiquinol 3-hydroxylase: coq7 (GFH30_07295).
9. 3-Demethylubiquinol => Ubiquinol. S-Adenosyl-L-methionine + 3-Demethylubiquinol <=> S-Adenosyl-L-homocysteine + Ubiquinol (R12657, EC 2.1.1.64). Catalysed by 2-polyprenyl-6-hydroxyphenyl methylase / 3-demethylubiquinone-9 3-methyltransferase: ubiG.

[Further reactions]
  Demethylmenaquinol => Menaquinol. Demethylmenaquinol + S-Adenosyl-L-methionine <=> Menaquinol + S-Adenosyl-L-homocysteine (R09736, EC 2.1.1.163). Catalysed by demethylmenaquinone methyltransferase / 2-methoxy-6-polyprenyl-1,4-benzoquinol methylase: ubiE.
  Phylloquinone => Phylloquinol. Phylloquinone + NADH + H+ <=> Phylloquinol + NAD+ (R03816, EC 1.6.5.2). Catalysed by NAD(P)H dehydrogenase (quinone): GFH30_09435, wrbA (GFH30_11075); NAD(P)H dehydrogenase (quinone): GFH30_04680.
  Links 2-Polyprenyl-3-methyl-6-methoxy-1,4-benzoquinone and 2-Polyprenyl-3-methyl-5-hydroxy-6-methoxy-1,4-benzoquinone. 2-Polyprenyl-3-methyl-6-methoxy-1,4-benzoquinone + Reduced acceptor + Oxygen <=> 2-Polyprenyl-3-methyl-5-hydroxy-6-methoxy-1,4-benzoquinone + Acceptor + H2O (R08775, EC 1.14.13.-). Catalysed by 3-demethoxyubiquinol 3-hydroxylase: coq7.
  Menaquinone => Menaquinol. Menaquinone + H+ + NADH <=> Menaquinol + NAD+ (R02964, EC 1.6.5.2). Catalysed by NAD(P)H dehydrogenase (quinone): GFH30_09435, wrbA; NAD(P)H dehydrogenase (quinone): GFH30_04680.
  3-(4-Hydroxyphenyl)pyruvate => Homogentisate. 3-(4-Hydroxyphenyl)pyruvate + Oxygen <=> Homogentisate + CO2 (R02521, EC 1.13.11.27). Catalysed by 4-hydroxyphenylpyruvate dioxygenase: hppD (GFH30_06775).
  2-Polyprenyl-6-methoxyphenol + Oxygen <=> 2-Polyprenyl-6-methoxy-1,4-benzoquinone + H2O (R08773, EC 1.14.13.-). Catalysed by 2-octaprenyl-6-methoxyphenol hydroxylase: ubiH.
  2-Polyprenyl-6-methoxy-1,4-benzoquinone + S-Adenosyl-L-methionine <=> 2-Polyprenyl-3-methyl-6-methoxy-1,4-benzoquinone + S-Adenosyl-L-homocysteine (R08774). Catalysed by demethylmenaquinone methyltransferase / 2-methoxy-6-polyprenyl-1,4-benzoquinol methylase: ubiE.

The pathway described above: Ubiquinone and other terpenoid-quinone biosynthesis - Acinetobacter wanghuae
KEGG pathway awg00130
Class: Metabolism > Metabolism of cofactors and vitamins
